Organism: Amycolatopsis saalfeldensis. Proteins placed by automatic annotation (unreviewed entries).

Sub-pathway: phenylpyruvate from prephenate
Step 1 of 1: prephenate dehydratase (EC 4.2.1.51). Genes: SAMN04489732_11364 (A0A1H8YB10)
  prephenate + H(+) = 3-phenylpyruvate + CO2 + H2O [RHEA:21648]

Pathway: L-phenylalanine biosynthesis (amino-acid biosynthesis) in Amycolatopsis saalfeldensis.
